L-histidine biosynthesis in Aquisalibacillus elongatus

Class: Amino-acid biosynthesis. Proteins placed by automatic annotation (unreviewed entries).

Sub-pathway: L-histidine from 5-phospho-alpha-D-ribose 1-diphosphate
Step 1 of 9: ATP phosphoribosyltransferase (EC 2.4.2.17). Genes: hisG (EDC24_0011, A0A3N5BPR3)
  1-(5-phospho-beta-D-ribosyl)-ATP + diphosphate = 5-phospho-alpha-D-ribose 1-diphosphate + ATP [RHEA:18473]
Step 3 of 9: phosphoribosyl-AMP cyclohydrolase (EC 3.5.4.19); phosphoribosyl-ATP diphosphatase (EC 3.6.1.31). Genes: hisI (EDC24_0017, A0A3N5BH16)
  1-(5-phospho-beta-D-ribosyl)-5'-AMP + H2O = 1-(5-phospho-beta-D-ribosyl)-5-[(5-phospho-beta-D-ribosylamino)methylideneamino]imidazole-4-carboxamide [RHEA:20049]
  1-(5-phospho-beta-D-ribosyl)-ATP + H2O = 1-(5-phospho-beta-D-ribosyl)-5'-AMP + diphosphate + H(+) [RHEA:22828]
Step 4 of 9: 1-(5-phosphoribosyl)-5-[(5-phosphoribosylamino)methylideneamino]imidazole-4-carboxamide isomerase (EC 5.3.1.16). Genes: hisA (EDC24_0015, A0A3N5BGZ8)
  1-(5-phospho-beta-D-ribosyl)-5-[(5-phospho-beta-D-ribosylamino)methylideneamino]imidazole-4-carboxamide = 5-[(5-phospho-1-deoxy-D-ribulos-1-ylimino)methylamino]-1-(5-phospho-beta-D-ribosyl)imidazole-4-carboxamide [RHEA:15469]
Step 5 of 9: imidazole glycerol-phosphate synthase (EC 4.3.2.10). Genes: hisF (EDC24_0016, A0A3N5CDL7)
  5-[(5-phospho-1-deoxy-D-ribulos-1-ylimino)methylamino]-1-(5-phospho-beta-D-ribosyl)imidazole-4-carboxamide + L-glutamine = D-erythro-1-(imidazol-4-yl)glycerol 3-phosphate + 5-amino-1-(5-phospho-beta-D-ribosyl)imidazole-4-carboxamide + L-glutamate + H(+) [RHEA:24793]
Step 5 of 9: imidazole glycerol-phosphate synthase (EC 4.3.2.10); glutaminase (EC 3.5.1.2). Genes: hisH (EDC24_0014, A0A3N5BHJ9)
  5-[(5-phospho-1-deoxy-D-ribulos-1-ylimino)methylamino]-1-(5-phospho-beta-D-ribosyl)imidazole-4-carboxamide + L-glutamine = D-erythro-1-(imidazol-4-yl)glycerol 3-phosphate + 5-amino-1-(5-phospho-beta-D-ribosyl)imidazole-4-carboxamide + L-glutamate + H(+) [RHEA:24793]
  L-glutamine + H2O = L-glutamate + NH4(+) [RHEA:15889]
Step 6 of 9: imidazoleglycerol-phosphate dehydratase (EC 4.2.1.19). Genes: hisB (EDC24_0013, A0A3N5CB52)
  D-erythro-1-(imidazol-4-yl)glycerol 3-phosphate = 3-(imidazol-4-yl)-2-oxopropyl phosphate + H2O [RHEA:11040]
Step 7 of 9: histidinol-phosphate transaminase (EC 2.6.1.9). Genes: hisC (EDC24_0018, A0A3N5BHI6)
  L-histidinol phosphate + 2-oxoglutarate = 3-(imidazol-4-yl)-2-oxopropyl phosphate + L-glutamate [RHEA:23744]
Step 8 of 9: histidinol-phosphatase (EC 3.1.3.15). Genes: EDC24_0009 (A0A3N5C494)
  L-histidinol phosphate + H2O = L-histidinol + phosphate [RHEA:14465]
Step 9 of 9: histidinol dehydrogenase (EC 1.1.1.23). Genes: hisD (EDC24_0012, A0A3N5CHL9)
  L-histidinol + 2 NAD(+) + H2O = L-histidine + 2 NADH + 3 H(+) [RHEA:20641]

Not placed at a step:
Other members. Genes: hisZ (EDC24_0010, A0A3N5BK99)
